Fluorobenzoate degradation - Phyllobacterium zundukense
KEGG pathway pht00364
Organism: Phyllobacterium zundukense (Prokaryotes > Bacteria > Alphaproteobacteria > Phyllobacterium)
Genes are placed on KEGG's reference pathway by orthology. The organism may not use every step.
Class: Metabolism > Xenobiotics biodegradation and metabolism

## Reactions
- Bromoxynil => 3,5-Dibromo-4-hydroxybenzamide. Bromoxynil + H2O <=> 3,5-Dibromo-4-hydroxybenzamide (R07780, EC 4.2.1.84). Catalysed by nitrile hydratase subunit alpha: BLM14_05135; nitrile hydratase subunit beta: BLM14_05140.
- 2-Fluorobenzoate => 2-Fluorocyclohexadiene-cis,cis-1,2-diol-1-carboxylate. 2-Fluorobenzoate + NADH + H+ + Oxygen <=> 2-Fluorocyclohexadiene-cis,cis-1,2-diol-1-carboxylate + NAD+ (R08100, EC 1.14.12.10). Catalysed by benzoate/toluate 1,2-dioxygenase subunit alpha: BLM14_21535; benzoate/toluate 1,2-dioxygenase subunit beta: BLM14_21530; benzoate/toluate 1,2-dioxygenase reductase component: BLM14_21525.
- 2-Fluorobenzoate => 6-Fluorocyclohexadiene-cis,cis-1,2-diol-1-carboxylate. 2-Fluorobenzoate + NADH + H+ + Oxygen <=> 6-Fluorocyclohexadiene-cis,cis-1,2-diol-1-carboxylate + NAD+ (R08101, EC 1.14.12.10). Catalysed by benzoate/toluate 1,2-dioxygenase subunit alpha: BLM14_21535; benzoate/toluate 1,2-dioxygenase subunit beta: BLM14_21530; benzoate/toluate 1,2-dioxygenase reductase component: BLM14_21525.
- 3-Fluorocatechol => 2-Fluoro-cis,cis-muconate. 3-Fluorocatechol + Oxygen <=> 2-Fluoro-cis,cis-muconate (R08114, EC 1.13.11.1). Catalysed by catechol 1,2-dioxygenase: BLM14_21540.
- 4-Fluorocatechol => 3-Fluoro-cis,cis-muconate. 4-Fluorocatechol + Oxygen <=> 3-Fluoro-cis,cis-muconate (R08115, EC 1.13.11.1). Catalysed by catechol 1,2-dioxygenase: BLM14_21540.
- 3-Fluoro-cis,cis-muconate <=> 4-Fluoromuconolactone (R08116, EC 5.5.1.1). Catalysed by muconate cycloisomerase: BLM14_21550, BLM14_26905, BLM14_27465.
- 3-Fluorobenzoate => 3-Fluorocyclohexadiene-cis,cis-1,2-diol-1-carboxylate. 3-Fluorobenzoate + NADH + Oxygen + H+ <=> 3-Fluorocyclohexadiene-cis,cis-1,2-diol-1-carboxylate + NAD+ (R08108, EC 1.14.12.10). Catalysed by benzoate/toluate 1,2-dioxygenase subunit alpha: BLM14_21535; benzoate/toluate 1,2-dioxygenase subunit beta: BLM14_21530; benzoate/toluate 1,2-dioxygenase reductase component: BLM14_21525.
- 3-Fluorocyclohexadiene-cis,cis-1,2-diol-1-carboxylate => 3-Fluorocatechol. 3-Fluorocyclohexadiene-cis,cis-1,2-diol-1-carboxylate + NAD+ <=> 3-Fluorocatechol + NADH + CO2 + H+ (R08111, EC 1.3.1.25). Catalysed by dihydroxycyclohexadiene carboxylate dehydrogenase: benD (BLM14_21520).
- 3-Fluorobenzoate => 5-Fluorocyclohexadiene-cis,cis-1,2-diol-1-carboxylate. 3-Fluorobenzoate + NADH + H+ + Oxygen <=> 5-Fluorocyclohexadiene-cis,cis-1,2-diol-1-carboxylate + NAD+ (R08109, EC 1.14.12.10). Catalysed by benzoate/toluate 1,2-dioxygenase subunit alpha: BLM14_21535; benzoate/toluate 1,2-dioxygenase subunit beta: BLM14_21530; benzoate/toluate 1,2-dioxygenase reductase component: BLM14_21525.
- 5-Fluorocyclohexadiene-cis,cis-1,2-diol-1-carboxylate => 4-Fluorocatechol. 5-Fluorocyclohexadiene-cis,cis-1,2-diol-1-carboxylate + NAD+ <=> 4-Fluorocatechol + NADH + CO2 + H+ (R08112, EC 1.3.1.25). Catalysed by dihydroxycyclohexadiene carboxylate dehydrogenase: benD.
- 4-Fluorobenzoate => 4-Fluorocyclohexadiene-cis,cis-1,2-diol-1-carboxylate. 4-Fluorobenzoate + NADH + H+ + Oxygen <=> 4-Fluorocyclohexadiene-cis,cis-1,2-diol-1-carboxylate + NAD+ (R08110, EC 1.14.12.10). Catalysed by benzoate/toluate 1,2-dioxygenase subunit alpha: BLM14_21535; benzoate/toluate 1,2-dioxygenase subunit beta: BLM14_21530; benzoate/toluate 1,2-dioxygenase reductase component: BLM14_21525.
- 4-Fluorocyclohexadiene-cis,cis-1,2-diol-1-carboxylate => 4-Fluorocatechol. 4-Fluorocyclohexadiene-cis,cis-1,2-diol-1-carboxylate + NAD+ <=> 4-Fluorocatechol + NADH + CO2 + H+ (R08113, EC 1.3.1.25). Catalysed by dihydroxycyclohexadiene carboxylate dehydrogenase: benD.
